# Protein modification > acetylation > N-terminal acetylase (NAA70)

Organism: Triticum aestivum
Source: MapMan bin assignment (PLAZA 5.0)

Genes assigned to this bin (3):
- LOC123128886 (uncharacterized LOC123128886)
- LOC123139416 (uncharacterized LOC123139416)
- LOC123146029 (uncharacterized LOC123146029)

Identifier: 18.2.6
Parent bin: Protein modification > acetylation
